Organism: Francisella uliginis. Proteins placed by automatic annotation (unreviewed entries).

Member: UDP-N-acetylglucosamine diphosphorylase (EC 2.7.7.23); glucosamine-1-phosphate N-acetyltransferase (EC 2.3.1.157). Genes: glmU (F7310_08225, A0A1L4BU21)
  N-acetyl-alpha-D-glucosamine 1-phosphate + UTP + H(+) = UDP-N-acetyl-alpha-D-glucosamine + diphosphate [RHEA:13509]
  alpha-D-glucosamine 1-phosphate + acetyl-CoA = N-acetyl-alpha-D-glucosamine 1-phosphate + CoA + H(+) [RHEA:13725]
Member: UDP-3-O-(3-hydroxymyristoyl)glucosamine N-acyltransferase (EC 2.3.1.191). Genes: lpxD (F7310_01035, A0A1L4BQA3), lpxD (F7310_02545, A0A1L4BR33)
  a UDP-3-O-[(3R)-3-hydroxyacyl]-alpha-D-glucosamine + a (3R)-hydroxyacyl-[ACP] = a UDP-2-N,3-O-bis[(3R)-3-hydroxyacyl]-alpha-D-glucosamine + holo-[ACP] + H(+) [RHEA:53836]
Member: lipid-A-disaccharide synthase (EC 2.4.1.182). Genes: lpxB (F7310_02560, A0A1L4BR43)
  a lipid X + a UDP-2-N,3-O-bis[(3R)-3-hydroxyacyl]-alpha-D-glucosamine = a lipid A disaccharide + UDP + H(+) [RHEA:67828]

Pathway: LPS lipid A biosynthesis (bacterial outer membrane biogenesis) in Francisella uliginis.
